FMN biosynthesis in Phytophthora palmivora

Class: Cofactor biosynthesis. Proteins placed by automatic annotation (unreviewed entries).

Other members. Genes: PHPALM_37445 (A0A2P4WXE8), PHPALM_28408 (A0A2P4XA75)
